Fatty Acid Oxidation (Myristate) (SMP0375308)

Organism: Escherichia coli O111:H- str. 11128
Category: Metabolite Pathway / Metabolic
Propagated by homology from SMP0001037

Description:
Fatty acid oxidation is also known as beta-oxidation. Fatty acids are an important energy source because they are anhydrous and can be reduced. Fatty acids are good sources of energy as they yield more energy than carbohydrates. The fatty acid oxidation pathway degrades fatty acids into acetyl-CoA under anaerobic and aerobic conditions. Enzymes of this pathway can process short and long chain fatty acids. The first step in the pathway is the conversion of acyl-CoA to enoyl-CoA. The pathway continues in a cycle, each turn removing two carbon atoms from the input acyl-CoA to produce acetyl-CoA. Each turn also produces NADH.

Proteins:
2,3-dehydroadipyl-CoA hydratase; Short-chain-fatty-acid--CoA ligase; 3-ketoacyl-CoA thiolase_; 3-ketoacyl-CoA thiolase; Fatty acid oxidation complex subunit alpha_; Fatty acid oxidation complex subunit alpha

Genes in the diagram:
paaF, fadK, fadI, fadA, fadJ, fadB

Compounds and other labels in the diagram:
(2E)-Tetradecenoyl-CoA; 3-Hydroxytetradecanoyl-CoA; 3-Oxotetradecanoyl-CoA; Acetyl-CoA; Adenosine monophosphate; Adenosine triphosphate; an oxidized electron-transfer flavoprotein ; Coenzyme A; Fatty acid; Hydrogen Ion; Lauroyl-CoA; Myristic acid; NAD; NADH; Reduced electron-transfer flavoprotein; Tetradecanoyl-CoA ; Water

Reactions among these elements:
1. Tetradecanoyl-CoA  + Hydrogen Ion + an oxidized electron-transfer flavoprotein  => Reduced electron-transfer flavoprotein + (2E)-Tetradecenoyl-CoA

References:
PMID 9748275, PMID 9097039, PMID 9278503, PMID 16738553, PMID 9205837, PMID 2191949, PMID 2204034, PMID 1699931, PMID 19165319